Naphthalene degradation - Paraburkholderia sp. SOS3
KEGG pathway para00626
Organism: Paraburkholderia sp. SOS3 (Prokaryotes > Bacteria > Betaproteobacteria > Paraburkholderia)
Derived from the reference map by orthology, which does not show that the pathway is active here.
Only part of this genome's gene assignments is listed here.
Class: Metabolism > Xenobiotics biodegradation and metabolism

Reactions
- 1-Hydroxymethylnaphthalene => 1-Naphthaldehyde. 1-Hydroxymethylnaphthalene + NAD+ <=> 1-Naphthaldehyde + NADH + H+ (R06917, EC 1.1.1.1). Catalysed by S-(hydroxymethyl)glutathione dehydrogenase / alcohol dehydrogenase: BTO02_03615; alcohol dehydrogenase, propanol-preferring: BTO02_06045, BTO02_21470.
- (2-Naphthyl)methanol => 2-Naphthaldehyde. (2-Naphthyl)methanol + NAD+ <=> 2-Naphthaldehyde + NADH + H+ (R06927, EC 1.1.1.1). Catalysed by S-(hydroxymethyl)glutathione dehydrogenase / alcohol dehydrogenase: BTO02_03615; alcohol dehydrogenase, propanol-preferring: BTO02_06045, BTO02_21470.
